Organism: Solanum tuberosum
Source: MapMan bin assignment (PLAZA 5.0)

Genes assigned to this bin (1):
- LOC102592997 (nitrilase-like protein 2)

MapMan bin: Redox homeostasis > glutathione-based redox regulation > glutathione degradation > deaminated-glutathione amidase
Identifier: 10.3.2.3
Parent bin: Redox homeostasis > glutathione-based redox regulation > glutathione degradation
